One subsystem of EMBL GEMs Anaerocolumna aminovalerica DSM 1283, a genome-scale metabolic model of Anaerocolumna aminovalerica DSM 1283: 4 reactions and 4 genes.
The model file names no subsystems; reactions are grouped by the subsystem or pathway that their identifiers have in BiGG, VMH, KEGG or MetaCyc, so a group may be only a fragment of its pathway.

1. Calcium transport via ABC system, EC 3.6.3.8
   ATP [cytosol] + H2O [cytosol] + Calcium [extracellular space] → ADP [cytosol] + Calcium [cytosol] + H+ [cytosol] + Phosphate [cytosol]
   Genes: WP_091685794.1

2. Glucose dehydrogenase (ubiquinone-8 as acceptor) (periplasm)
   Ubiquinone-8 [cytosol] + D-Glucose [periplasm] + H2O [periplasm] → Ubiquinol-8 [cytosol] + D-Gluconate [periplasm] + H+ [periplasm]
   Genes: WP_091684893.1

3. Nitrate reductase (Ubiquinol-8) (periplasm)
   2 H+ [cytosol] + Nitrate [cytosol] + Ubiquinol-8 [cytosol] → H2O [cytosol] + Nitrite [cytosol] + Ubiquinone-8 [cytosol] + 2 H+ [periplasm]

4. Thioredoxin reductase (NADPH), EC 1.8.1.9
   H+ + NADPH + Oxidized thioredoxin → NADP+ + Reduced thioredoxin  (cytosol)
   Genes: WP_091687709.1 or WP_091687888.1

Subsystem: Oxidative Phosphorylation